Organism: Parabacteroides sp. 20_3
Category: Metabolic
Propagated by homology from PW000951

## Summary
The colonic acid building blocks biosynthesis starts with a Beta-D-Glucose undergoing a transport reaction mediated by a glucose PTS permease. The permease phosphorylates the Beta-D-Glucose, producing a Beta-D-Glucose 6-phosphate. This compound can either change to an Alpha-D-Glucose 6-phosphate spontaneously or into a fructose 6-phosphate through a glucose-6-phosphate isomerase. The latter compound can also be present in E.coli through the interaction of D-fructose and a mannose PTS permease which phosphorylate the D-fructose. Fructose 6-phosphate interacts in a reversible reaction with mannose-6-phosphate isomerase in order to produce a Alpha-D-mannose 6-phosphate. This compound can also be present in E.coli through the interaction of Alpha-D-mannose and a mannose PTS permease which phosphorylates the alpha-D-mannose. Alpha-D-mannose 6-phosphate interacts in a reversible reaction with a phosphomannomutase to produce a alpha-D-mannose 1-phosphate. This compound in turn with a hydrogen ion and gtp undergoes a reaction with a mannose-1-phosphate guanylyltransferase, releasing a pyrophosphate and producing a guanosine diphosphate mannose. Guanosine diphosphate mannose interacts with gdp-mannose 4,6-dehydratase releasing a water, and gdp-4-dehydro-6-deoxy-D-mannose. This compound in turn with hydrogen ion and NADPH interact with GDP-L-fucose synthase releasing NADP and producing a GDP-L-fucose. The Alpha-D-Glucose 6-phosphate interacts in a reversible reaction with phosphoglucomutase-1 to produce a alpha-D-glucose 1-phosphate. This in turn with UTP and hydrogen ion interact with UTP--glucose-1-phosphate uridyleltransferase releasing a pyrophosphate and UDP-glucose. UDP-glucose can either interact with galactose-1-phosphate uridylyltransferase to produce a UDP-galactose or in turn with NAD and water interact with UDP-glucose 6-dehydrogenase releasing a NADH and a hydrogen ion and producing a UDP-glucuronate. GDP-L-fucose, UDP-glucose, UDP-galactose and UDP-glucuronate are sugars that need to be activated in the form of nucleotide sugar prior to their assembly into colanic acid, also known as M antigen. Colanic acid is an extracellular polysaccharide which has been linked to a cluster of 19 genes(wca).

## Proteins
Phosphoglucosamine mutase; Mannose-1-phosphate guanylyltransferase; GDP-mannose 4,6-dehydratase; GDP-L-fucose synthase; Glucose-1-phosphate thymidylyltransferase; UDP-glucose 6-dehydrogenase; Glucose-6-phosphate isomerase; Iron ABC transporter permease; Pgi

## Genes in the diagram
glmM, DXC95_14050, gmd, fcl, DXC95_16940, rfbA, DXC95_19115, DXC95_05445, pgi, DXC95_16465, DXC95_21080, DXC95_13140, DXC95_10500, DXC95_12845, DXC95_13945, DXC95_16705, cadA

## Compounds and other labels in the diagram
D-Fructose; Fructose 6-phosphate; GDP-4-Dehydro-6-deoxy-D-mannose; GDP-L-fucose; Glucose 6-phosphate; Guanosine diphosphate mannose; Guanosine triphosphate; Hydrogen Ion; NAD; NADH; NADP; NADPH; Protein; Pyrophosphate; Uridine diphosphategalactose; Uridine diphosphate glucose; Uridine diphosphate glucuronic acid; Uridine triphosphate; Water; α-D-glucose-1-phosphate; α-D-mannose; α-D-mannose 1-phosphate; α-D-Mannose 6-phosphate; β-D-Glucose; β-D-Glucose 6-phosphate

## Reactions among these elements
1. GDP-L-fucose + NADP <=> GDP-4-Dehydro-6-deoxy-D-mannose + NADPH; catalyst: GDP-L-fucose synthase
2. α-D-Mannose 1-phosphate + Guanosine triphosphate + Hydrogen Ion => Guanosine diphosphate mannose + Pyrophosphate; catalyst: mannose-1-phosphate guanylyltransferase
3. Guanosine diphosphate mannose => Water + GDP-4-Dehydro-6-deoxy-D-mannose; catalyst: GDP-mannose 4,6-dehydratase
4. Uridine diphosphate glucose + 2 NAD + Water => Uridine diphosphate glucuronic acid + 2 NADH; catalyst: UDP-glucose 6-dehydrogenase
5. β-D-Glucose 6-phosphate <=> Glucose 6-phosphate; catalyst: Glucose-6-phosphate isomerase, glucose-6-phosphate isomerase
6. β-D-Glucose 6-phosphate <=> Fructose 6-phosphate; catalyst: Glucose-6-phosphate isomerase
7. Fructose 6-phosphate <=> Glucose 6-phosphate; catalyst: Glucose-6-phosphate isomerase

Pathway: Colanic Acid Building Blocks Biosynthesis (PW685495)